Phytoene biosynthesis in Streptomyces chartreusis

Class: Carotenoid biosynthesis. Proteins placed by automatic annotation (unreviewed entries).

Other members. Genes: hpnD (HUT05_07445, A0A7H8T2A8)
